Transport, Outer Membrane Porin in Streptomonospora alba YIM 90003
Subsystem of EMBL GEMs Streptomonospora alba YIM 90003, a genome-scale metabolic model of Streptomonospora alba YIM 90003. It holds 75 reactions and 3 genes.
The model file names no subsystems; reactions are grouped by the subsystem or pathway that their identifiers have in BiGG, VMH, KEGG or MetaCyc, so a group may be only a fragment of its pathway.

- 3 Hydroxyphenylacetic acid [extracellular space] <=> 3 Hydroxyphenylacetic acid [periplasm]. 3 hydroxyphenylacetic acid transport via diffusion extracellular to periplasm, encoded by WP_040274694.1.
- L-alanine-D-glutamate-meso-2,6-diaminoheptanedioate [extracellular space] <=> L-alanine-D-glutamate-meso-2,6-diaminoheptanedioate [periplasm]. LalaDgluMdap (tripeptide) transport via diffusion (extracellular to periplasm), no gene assigned.
- L-alanine-D-glutamate-meso-2,6-diaminoheptanedioate-D-alanine [extracellular space] <=> L-alanine-D-glutamate-meso-2,6-diaminoheptanedioate-D-alanine [periplasm]. LalaDgluMdapDala (pentapeptide) transport via diffusion (extracellular to periplasm), no gene assigned.
- 5-Dehydro-D-gluconate [extracellular space] <=> 5-Dehydro-D-gluconate [periplasm]. 5-Dehydro-D-gluconate transport via diffusion (extracellular to periplasm), no gene assigned.
- Acetoacetate [extracellular space] <=> Acetoacetate [periplasm]. Acetoacetate transport via diffusion (extracellular to periplasm), no gene assigned.
- Acetate [extracellular space] <=> Acetate [periplasm]. Acetate transport via diffusion (extracellular to periplasm), encoded by WP_084722841.1.
- Agmatine [extracellular space] <=> Agmatine [periplasm]. Agmatine transport via diffusion (extracellular to periplasm), no gene assigned.
- N-Acetyl-D-glucosamine(anhydrous)N-Acetylmuramic acid [extracellular space] <=> N-Acetyl-D-glucosamine(anhydrous)N-Acetylmuramic acid [periplasm]. GlcNAc-anhMurNAc transport via diffusion (extracellular to periplasm), no gene assigned.
- L-Arginine [extracellular space] <=> L-Arginine [periplasm]. L-arginine transport via diffusion (extracellular to periplasm), no gene assigned.
- Arsenite [extracellular space] <=> Arsenite [periplasm]. Arsenite transport via diffusion (extracellular to periplasm), no gene assigned.
- L-Aspartate [extracellular space] <=> L-Aspartate [periplasm]. L-aspartate transport via diffusion (extracellular to periplasm), no gene assigned.
- Butanesulfonate [extracellular space] <=> Butanesulfonate [periplasm]. Butanesulfonate transport via diffusion (extracellular to periplasm), encoded by WP_084722841.1.
- Butyrate (n-C4:0) [extracellular space] <=> Butyrate (n-C4:0) [periplasm]. Butyrate transport via diffusion (extracellular to periplasm), encoded by WP_084722841.1.
- Calcium [extracellular space] <=> Calcium [periplasm]. Calcium (Ca+2) transport via diffusion (extracellular to periplasm) (EC 3.6.3.8), encoded by WP_084722841.1.
- Cadmium [extracellular space] <=> Cadmium [periplasm]. Cadmium (Cd+2) transport via diffusion (extracellular to periplasm), encoded by WP_084722841.1.
- Cys-Gly [extracellular space] <=> Cys-Gly [periplasm]. L-Cysteinylglycine transport via diffusion (extracellular to periplasm), no gene assigned.
- Citrate [extracellular space] <=> Citrate [periplasm]. Citrate transport via diffusion (extracellular to periplasm), no gene assigned.
- Cellobiose [extracellular space] <=> Cellobiose [periplasm]. Cellobiose transport transport via diffusion extracellular to periplasm, encoded by WP_040274694.1.
- Cellobiose [periplasm] => Cellobiose [cytosol]. Cellobiose transport via permease, no gene assigned.
- Chloride [extracellular space] <=> Chloride [periplasm]. Chloride (Cl-1) transport via diffusion (extracellular to periplasm), encoded by WP_084722841.1.
- CO2 [extracellular space] <=> CO2 [periplasm]. CO2 transport via diffusion (extracellular to periplasm), encoded by WP_084722841.1.
- Co2+ [extracellular space] <=> Co2+ [periplasm]. Cobalt (Co+2) transport via diffusion (extracellular to periplasm), encoded by WP_084722841.1.
- Cu2+ [extracellular space] <=> Cu2+ [periplasm]. Copper (Cu+2) transport via diffusion (extracellular to periplasm), encoded by WP_084722841.1.
- L-Cysteine [extracellular space] <=> L-Cysteine [periplasm]. L-cysteine transport via diffusion (extracellular to periplasm), no gene assigned.
- D-Alanine [extracellular space] <=> D-Alanine [periplasm]. D-Alanine transport via diffusion (extracellular to periplasm), no gene assigned.
- D Arabinose [extracellular space] <=> D Arabinose [periplasm]. D-arabinose transport via diffusion (extracellular to periplasm), encoded by WP_040274694.1.
- Decanoate (n-C10:0) [extracellular space] <=> Decanoate (n-C10:0) [periplasm]. Decanoate transport via diffusion (extracellular to periplasm), no gene assigned.
- 2-Dehydro-3-deoxy-D-gluconate [extracellular space] <=> 2-Dehydro-3-deoxy-D-gluconate [periplasm]. 2-dehydro-3-deoxy-D-gluconate transport via diffusion (extracellular to periplasm), no gene assigned.
- Ethanol [extracellular space] <=> Ethanol [periplasm]. Ethanol transport via diffusion (extracellular to periplasm), encoded by WP_084722841.1.
- Fe2+ [extracellular space] <=> Fe2+ [periplasm]. Iron (II) transport via diffusion (extracellular to periplasm), encoded by WP_084722841.1.
- Fe3+ [extracellular space] <=> Fe3+ [periplasm]. Iron (III) transport via diffusion (extracellular to periplasm), encoded by WP_084722841.1.
- Formate [extracellular space] <=> Formate [periplasm]. Formate transport via diffusion (extracellular to periplasm), encoded by WP_084722841.1.
- Sn-Glycero-3-phosphocholine [extracellular space] <=> Sn-Glycero-3-phosphocholine [periplasm]. Glycero-3-phosphocholine transport via diffusion (extracellular to periplasm), no gene assigned.
- Glycerophosphoglycerol [extracellular space] <=> Glycerophosphoglycerol [periplasm]. Glycerophoglycerol transport via diffusion (extracellular to periplasm), no gene assigned.
- Sn-Glycero-3-phospho-1-inositol [extracellular space] <=> Sn-Glycero-3-phospho-1-inositol [periplasm]. Glycero-3-phospho-1-inositol transport via diffusion (extracellular to periplasm), no gene assigned.
- Glycerophosphoserine [extracellular space] <=> Glycerophosphoserine [periplasm]. Glycerophosphserine transport via diffusion (extracellular to periplasm), no gene assigned.
- D-Galacturonate [extracellular space] <=> D-Galacturonate [periplasm]. D-galacturonate transport via diffusion (extracellular to periplasm), encoded by WP_084722841.1.
- D-Glucuronate [extracellular space] <=> D-Glucuronate [periplasm]. D-glucuronat transport via diffusion (extracellular to periplasm), encoded by WP_084722841.1.
- L-Glutamine [extracellular space] <=> L-Glutamine [periplasm]. L-glutamine transport via diffusion (extracellular to periplasm), no gene assigned.
- Glycerol [extracellular space] <=> Glycerol [periplasm]. Glycerol transport via diffusion (extracellular to periplasm), encoded by WP_084722841.1.
- Reduced glutathione [extracellular space] <=> Reduced glutathione [periplasm]. Glutathione transport via diffusion (extracellular to periplasm), no gene assigned.
- H2O [extracellular space] <=> H2O [periplasm]. H2O transport via diffusion (extracellular to periplasm), encoded by WP_040274559.1 or WP_084722841.1 (can also be spontaneous).
- H2 [extracellular space] <=> H2 [periplasm]. Hydrogen transport via diffusion (extracellular to periplasm), encoded by WP_084722841.1.
- H+ [extracellular space] <=> H+ [periplasm]. Proton transport via diffusion (extracellular to periplasm), encoded by WP_084722841.1.
- Hypoxanthine [extracellular space] <=> Hypoxanthine [periplasm]. Hypoxanthine transport via diffusion (extracellular to periplasm), encoded by WP_084722841.1.
- Isocitrate [extracellular space] <=> Isocitrate [periplasm]. Citrate transport via diffusion extracellular to periplasm, no gene assigned.
- L-Isoleucine [extracellular space] <=> L-Isoleucine [periplasm]. L-isoleucine transport via diffusion (extracellular to periplasm), encoded by WP_084722841.1.
- Potassium [extracellular space] <=> Potassium [periplasm]. Potassium transport via diffusion (extracellular to periplasm), encoded by WP_084722841.1.
- L-Leucine [extracellular space] <=> L-Leucine [periplasm]. L-leucine transport via diffusion (extracellular to periplasm), encoded by WP_084722841.1.
- L-Lysine [extracellular space] <=> L-Lysine [periplasm]. L-lysine transport via diffusion (extracellular to periplasm), encoded by WP_084722841.1.
- Melibiose [extracellular space] <=> Melibiose [periplasm]. Melibiose transport via diffusion (extracellular to periplasm), no gene assigned.
- Methanol [extracellular space] <=> Methanol [periplasm]. Methanol transport via diffusion (extracellular to periplasm), encoded by WP_084722841.1.
- Magnesium [extracellular space] <=> Magnesium [periplasm]. Magnesium (Mg+2) transport via diffusion (extracellular to periplasm), encoded by WP_084722841.1.
- Mn2+ [extracellular space] <=> Mn2+ [periplasm]. Manganese (Mn+2) transport via diffusion (extracellular to periplasm), encoded by WP_084722841.1.
- Methanesulfonate [extracellular space] <=> Methanesulfonate [periplasm]. Methanesulfonate transport via diffusion (extracellular to periplasm), encoded by WP_084722841.1.
- Sodium [extracellular space] <=> Sodium [periplasm]. Sodium transport via diffusion (extracellular to periplasm), encoded by WP_084722841.1.
- Ammonium [extracellular space] <=> Ammonium [periplasm]. Ammonia transport via diffusion (extracellular to periplasm), encoded by WP_084722841.1 (can also be spontaneous).
- Nickel [extracellular space] <=> Nickel [periplasm]. Nickel transport via diffusion (extracellular to periplasm), encoded by WP_084722841.1.
- Nitrite [extracellular space] <=> Nitrite [periplasm]. Nitrite transport via diffusion (extracellular to periplasm), encoded by WP_084722841.1.
- Nitrate [extracellular space] <=> Nitrate [periplasm]. Nitrate transport via diffusion (extracellular to periplasm), encoded by WP_084722841.1.
- Octanoate (n-C8:0) [extracellular space] <=> Octanoate (n-C8:0) [periplasm]. Octanoate transport via diffusion (extracellular to periplasm), no gene assigned.
- Phosphate [extracellular space] <=> Phosphate [periplasm]. Phosphate transport via diffusion (extracellular to periplasm), encoded by WP_084722841.1.
- (R)-Pantothenate [extracellular space] <=> (R)-Pantothenate [periplasm]. Pantothenate transport via diffusion (extracellular to periplasm), no gene assigned.
- Propionate (n-C3:0) [extracellular space] <=> Propionate (n-C3:0) [periplasm]. Propionate transport via diffusion, encoded by WP_084722841.1.
- L-Prolinylglycine [extracellular space] <=> L-Prolinylglycine [periplasm]. L-Prolinylglycine transport via diffusion (extracellular to periplasm), no gene assigned.
- Pyruvate [extracellular space] <=> Pyruvate [periplasm]. Pyruvate transport via diffusion (extracellular to periplasm), encoded by WP_084722841.1.
- Raffinose [extracellular space] <=> Raffinose [periplasm]. Raffinose transport transport via diffusion extracellular to periplasm, encoded by WP_040274694.1.
- D-Ribose [extracellular space] <=> D-Ribose [periplasm]. Ribose transport via diffusion (extracellular to periplasm), no gene assigned.
- Shikimate [extracellular space] <=> Shikimate [periplasm]. Shikimate transport via diffusion (extracellular to periplasm), no gene assigned.
- Sulfate [extracellular space] <=> Sulfate [periplasm]. Sulfate transport via diffusion (extracellular to periplasm), encoded by WP_084722841.1.
- Taurine [extracellular space] <=> Taurine [periplasm]. Taurine transport via diffusion (extracellular to periplasm), encoded by WP_084722841.1.
- L-Threonine [extracellular space] <=> L-Threonine [periplasm]. L-threonine transport via diffusion (extracellular to periplasm), no gene assigned.
- Uracil [extracellular space] <=> Uracil [periplasm]. Uracil transport via diffusion (extracellular to periplasm), no gene assigned.
- L-Valine [extracellular space] <=> L-Valine [periplasm]. L-valine transport via diffusion (extracellular to periplasm), encoded by WP_084722841.1.
- Zinc [extracellular space] <=> Zinc [periplasm]. Zinc (Zn+2) transport via diffusion (extracellular to periplasm), encoded by WP_084722841.1.